Homologous recombination - Tympanuchus pallidicinctus (lesser prairie-chicken)
KEGG pathway tpai03440
Organism: Tympanuchus pallidicinctus (lesser prairie-chicken) (Eukaryotes > Animals > Birds > Galliformes)
Derived from the reference map by orthology, which does not show that the pathway is active here.
Class: Genetic Information Processing > Replication and repair

Interactions and regulation (reference wiring, genes placed by orthology):
- ATM phosphorylates BRCA1.
- BRCA1 binds BRIP1, BARD1, RBBP8, PALB2 and ABRAXAS1.
- BRCA1 is linked to BRCA2 and SEM1 (relation type not given).
- RBBP8 binds MRE11.
- BRIP1 binds TOPBP1.
- BRCA2 binds SEM1.
- PALB2 binds BRCA2.
- RAD50 binds MRE11 and RBBP8.
- RAD50 is linked to NBN (relation type not given).
- BABAM1 binds BABAM2, BRCC3 and ABRAXAS1.
- BABAM1 is linked to UIMC1 (relation type not given).
- SYCP3 inhibits BRCA2.

Genes:
- SSBP1 (128074068): single-stranded DNA-binding protein, mitochondrial [K03111]
- RAD50 (128084041): DNA repair protein RAD50 isoform X1 [K10866; EC 3.6.-.-]
- MRE11 (128074881): double-strand break repair protein MRE11 isoform X1 [K10865]
- NBN (128090786): nibrin [K10867]
- ATM (128074790): serine-protein kinase ATM isoform X1 [K04728; EC 2.7.11.1]
- BRCA1 (128089158): breast cancer type 1 susceptibility protein isoform X1 [K10605; EC 2.3.2.27]
- BARD1 (128076849): BRCA1-associated RING domain protein 1 isoform X1 [K10683]
- RBBP8 (128091270): DNA endonuclease RBBP8 isoform X1 [K20773; EC 3.1.-.-]
- BRIP1 (128083433): Fanconi anemia group J protein isoform X1 [K15362; EC 5.6.2.3]
- TOPBP1 (128086029): DNA topoisomerase 2-binding protein 1 isoform X1 [K10728]
- ABRAXAS1 (128080527): BRCA1-A complex subunit Abraxas 1 isoform X1 [K20774]
- UIMC1 (128081674): BRCA1-A complex subunit RAP80 isoform X1 [K20775]
- BABAM1 (128088877): BRISC and BRCA1-A complex member 1 [K20776]
- BABAM2 (128090140): BRISC and BRCA1-A complex member 2 [K12173]
- BRCC3 (128076168): lys-63-specific deubiquitinase BRCC36 [K11864; EC 3.4.19.-]
- PALB2 (128079023): partner and localizer of BRCA2 isoform X1 [K10897]
- BRCA2 (128074855): breast cancer type 2 susceptibility protein [K08775]
- SEM1 (128085277): 26S proteasome complex subunit SEM1 [K10881]
- SYCP3 (128073946): synaptonemal complex protein 3 isoform X1 [K19528]
- RPA1 (128083327): replication protein [K07466]
- RPA2 (128088552): replication protein [K10739]
- RPA3 (128085577): replication protein [K10740]
- RAD51 (128086582): DNA repair protein RAD51 homolog 1 isoform X1 [K04482]
- RAD52 (128073131): DNA repair protein RAD52 homolog isoform X1 [K10873]
- RAD51B (128086850): DNA repair protein RAD51 homolog 2 isoform X1 [K10869]
- RAD51C (128083699): DNA repair protein RAD51 homolog 3 isoform X1 [K10870]
- RAD51D (128083421): DNA repair protein RAD51 homolog 4 isoform X1 [K10871]
- XRCC2 (128085379): DNA repair protein XRCC2 isoform X1 [K10879]
- XRCC3 (128086201): DNA repair protein XRCC3 isoform X1 [K10880]
- RAD54L (128072228): DNA repair and recombination protein RAD54-like isoform X1 [K10875; EC 5.6.2.-]
- RAD54B (128090734): DNA repair and recombination protein RAD54B [K10877; EC 5.6.2.-]
- POLD2 (128090215): DNA polymerase delta subunit 2 isoform X1 [K02328]
- POLD3 (128088604): DNA polymerase delta subunit 3 isoform X1 [K03504]
- POLD4 (128086799): DNA polymerase delta subunit 4 [K03505]
- BLM (128075190): recQ-like DNA helicase BLM [K10901; EC 5.6.2.4]
- TOP3A (128079271): DNA topoisomerase 3-alpha isoform X1 [K03165; EC 5.6.2.1]
- TOP3B (128084709): DNA topoisomerase 3-beta-1 isoform X1 [K03165; EC 5.6.2.1]
- EME1 (128083122): crossover junction endonuclease EME1 isoform X1 [K10882; EC 3.1.22.-]
